MapMan bin: Coenzyme metabolism > pyridoxalphosphate biosynthesis > pyridoxal 5'-phosphate synthase complex > glutaminase component
Species: Lupinus albus
Database: MapMan bin assignment (PLAZA 5.0)
Identifier: 7.7.1.2
Parent bin: Coenzyme metabolism > pyridoxalphosphate biosynthesis > pyridoxal 5'-phosphate synthase complex

Genes assigned to this bin (2):
- Lalb_Chr19g0124481
- Lalb_Chr03g0043331
